5-phospho-alpha-D-ribose 1-diphosphate biosynthesis in Lachnoanaerobaculum saburreum F0468

Class: Metabolic intermediate biosynthesis. Proteins placed by automatic annotation (unreviewed entries).

Member: phosphopentomutase (EC 5.4.2.7). Genes: deoB (HMPREF9970_2239, I0R7G5)
  2-deoxy-alpha-D-ribose 1-phosphate = 2-deoxy-D-ribose 5-phosphate [RHEA:27658]
  alpha-D-ribose 1-phosphate = D-ribose 5-phosphate [RHEA:18793]
